L-methionine biosynthesis via de novo pathway in Candidatus Kinetoplastidibacterium blastocrithidiae TCC012E

Class: Amino-acid biosynthesis. Proteins placed by automatic annotation (unreviewed entries).

Sub-pathway: L-homoserine from L-aspartate
Step 1 of 3: aspartate kinase (EC 2.7.2.4). Genes: BCUE_0398 (M1MCU9)
  L-aspartate + ATP = 4-phospho-L-aspartate + ADP [RHEA:23776]
Step 2 of 3: aspartate-semialdehyde dehydrogenase (EC 1.2.1.11). Genes: BCUE_0454 (M1M022)
  L-aspartate 4-semialdehyde + phosphate + NADP(+) = 4-phospho-L-aspartate + NADPH + H(+) [RHEA:24284]

Not placed at a step:
Other members. Genes: BCUE_0615 (M1MDJ7)
